(R)-pantothenate biosynthesis in Trinickia caryophylli

Class: Cofactor biosynthesis. Proteins placed by automatic annotation (unreviewed entries).

Sub-pathway: (R)-pantoate from 3-methyl-2-oxobutanoate
Step 1 of 2: 3-methyl-2-oxobutanoate hydroxymethyltransferase (EC 2.1.2.11). Genes: panB (SAMN06295900_101209, A0A1X7CD35)
  (6R)-5,10-methylene-5,6,7,8-tetrahydrofolate + 3-methyl-2-oxobutanoate + H2O = 2-dehydropantoate + (6S)-5,6,7,8-tetrahydrofolate [RHEA:11824]
Step 2 of 2: 2-dehydropantoate 2-reductase (EC 1.1.1.169). Genes: SAMN06295900_103206 (A0A1X7DHD1), SAMN06295900_103265 (A0A1X7DI35), SAMN06295900_103461 (A0A1X7DNV3), SAMN06295900_10691 (A0A1X7EP00), SAMN06295900_111145 (A0A1X7FTZ4), SAMN06295900_113156 (A0A1X7G565)
  (R)-pantoate + NADP(+) = 2-dehydropantoate + NADPH + H(+) [RHEA:16233]

Sub-pathway: beta-alanine from L-aspartate
Step 1 of 1: aspartate 1-decarboxylase (EC 4.1.1.11). Genes: panD (SAMN06295900_11927, A0A1X7GYL1)
  L-aspartate + H(+) = beta-alanine + CO2 [RHEA:19497]

Sub-pathway: (R)-pantothenate from (R)-pantoate and beta-alanine
Step 1 of 1: pantoate--beta-alanine ligase (AMP-forming) (EC 6.3.2.1). Genes: panC (SAMN06295900_11928, A0A1X7GXZ7)
  (R)-pantoate + beta-alanine + ATP = (R)-pantothenate + AMP + diphosphate + H(+) [RHEA:10912]
